Organism: Capnocytophaga canis. Proteins placed by automatic annotation (unreviewed entries).

Member: beta-ketoacyl-[acyl-carrier-protein] synthase III (EC 2.3.1.180). Genes: fabH (CCAND38_10054, A0A0B7HUU9), fabH (CCAND38_100003, A0A0B7HXJ7)
  malonyl-[ACP] + acetyl-CoA + H(+) = 3-oxobutanoyl-[ACP] + CO2 + CoA [RHEA:12080]
Member: 3-oxoacyl-[acyl-carrier-protein] reductase (EC 1.1.1.100). Genes: fabG (CCAND38_10061, A0A0B7HST2)
  a (3R)-hydroxyacyl-[ACP] + NADP(+) = a 3-oxoacyl-[ACP] + NADPH + H(+) [RHEA:17397]
Member: beta-ketoacyl-[acyl-carrier-protein] synthase I (EC 2.3.1.41); beta-ketoacyl-[acyl-carrier-protein] synthase II (EC 2.3.1.179). Genes: fabF (CCAND38_310007, A0A0B7I4V2)
  a fatty acyl-[ACP] + malonyl-[ACP] + H(+) = a 3-oxoacyl-[ACP] + holo-[ACP] + CO2 [RHEA:22836]
  (9Z)-hexadecenoyl-[ACP] + malonyl-[ACP] + H(+) = 3-oxo-(11Z)-octadecenoyl-[ACP] + holo-[ACP] + CO2 [RHEA:55040]
Other members. Genes: accB (CCAND38_10053, A0A0B7I041), acpP (CCAND38_310006, A0A0B7I6W2)

Pathway: fatty acid biosynthesis (lipid metabolism) in Capnocytophaga canis.
